Pentose phosphate pathway in Streptomyces triticagri

Class: Carbohydrate degradation. Proteins placed by automatic annotation (unreviewed entries).

Sub-pathway: D-glyceraldehyde 3-phosphate and beta-D-fructose 6-phosphate from D-ribose 5-phosphate and D-xylulose 5-phosphate (non-oxidative stage)
Step 2 of 3: transaldolase (EC 2.2.1.2). Genes: tal (DY218_33040, A0A372LVP6)
  D-sedoheptulose 7-phosphate + D-glyceraldehyde 3-phosphate = D-erythrose 4-phosphate + beta-D-fructose 6-phosphate [RHEA:17053]

Sub-pathway: D-ribulose 5-phosphate from D-glucose 6-phosphate (oxidative stage)
Step 1 of 3: glucose-6-phosphate dehydrogenase (NADP(+)) (EC 1.1.1.49); glucose-6-phosphate dehydrogenase [NAD(P)(+)] (EC 1.1.1.363). Genes: zwf (DY218_33045, A0A372LUY9)
  D-glucose 6-phosphate + NADP(+) = 6-phospho-D-glucono-1,5-lactone + NADPH + H(+) [RHEA:15841]
Step 2 of 3: 6-phosphogluconolactonase (EC 3.1.1.31). Genes: pgl (DY218_33055, A0A372LW17)
  6-phospho-D-glucono-1,5-lactone + H2O = 6-phospho-D-gluconate + H(+) [RHEA:12556]
